Alternate Carbon Metabolism in Gordonia neofelifaecis NRRL B 59395
Subsystem of EMBL GEMs Gordonia neofelifaecis NRRL B 59395, a genome-scale metabolic model of Gordonia neofelifaecis NRRL B 59395. It holds 64 reactions and 50 genes.
The model file names no subsystems; reactions are grouped by the subsystem or pathway that their identifiers have in BiGG, VMH, KEGG or MetaCyc, so a group may be only a fragment of its pathway.

1. 3-hydroxycinnamate hydroxylase (3HCINNMH), EC 1.14.13.127
   3-hydroxycinnamic acid + H+ + NADH + O2 -> 2,3-dihydroxicinnamic acid + H2O + NAD+  (cytosol)
   Genes: WP_009680775.1

2. 2,3-dihydroxycinnamate 1,2-dioxygenase (DHCINDO), EC 1.13.11.16
   2,3-dihydroxicinnamic acid + O2 -> H+ + 2-hydroxy-6-ketononatrienedioate  (cytosol)

3. 2-hydroxy-6-ketononotrienedioate hydrolase (HKNTDH), EC 3.7.1.14
   H2O + 2-hydroxy-6-ketononatrienedioate -> Fumarate + H+ + 2-Oxopent-4-enoate  (cytosol)
   Genes: WP_009680776.1 or WP_009680998.1

4. 2-oxopent-4-enoate hydratase (OP4ENH), EC 4.2.1.80
   H2O + 2-Oxopent-4-enoate -> 4-Hydroxy-2-oxopentanoate  (cytosol)
   Genes: WP_009678645.1 or WP_050792778.1

5. 4-hydroxy-2-oxopentanoate aldolase (HOPNTAL), EC 4.1.3.39
   4-Hydroxy-2-oxopentanoate -> Acetaldehyde + Pyruvate  (cytosol)
   Genes: WP_009678647.1

6. Aldehyde dehydrogenase (acetaldehyde, NAD) (ALDD2x), EC 1.2.1.5
   Acetaldehyde + H2O + NAD+ -> Acetate + 2 H+ + NADH  (cytosol)
   Genes: WP_009680168.1 or WP_009680820.1 or WP_009680921.1

7. Aldehyde dehydrogenase (acetaldehyde, NADP) (ALDD2y), EC 1.2.1.5
   Acetaldehyde + H2O + NADP+ -> Acetate + 2 H+ + NADPH  (cytosol)
   Genes: WP_009680921.1

8. Methylisocitrate lyase (MCITL2), EC 4.1.3.30
   Methylisocitrate <-> Pyruvate + Succinate  (cytosol)
   Genes: WP_009677990.1

9. 3-(3-hydroxy-phenyl)propionate hydroxylase (3HPPPNH), EC 1.14.13.127
   3-(3-hydroxy-phenyl)propionate + H+ + NADH + O2 -> 3-(2,3-Dihydroxyphenyl)propanoate + H2O + NAD+  (cytosol)
   Genes: WP_009680775.1

10. 2,3-dihydroxypheylpropionate 1,2-dioxygenase (HPPPNDO), EC 1.13.11.16
   3-(2,3-Dihydroxyphenyl)propanoate + O2 -> H+ + 2-Hydroxy-6-oxonona-2,4-diene-1,9-dioate  (cytosol)

11. 2-hydroxy-6-ketonona-2,4-dienedioic acid hydrolase (HKNDDH), EC 3.7.1.14
   H2O + 2-Hydroxy-6-oxonona-2,4-diene-1,9-dioate -> H+ + 2-Oxopent-4-enoate + Succinate  (cytosol)
   Genes: WP_009680776.1 or WP_009680998.1

12. 5-dehydro-D-gluconate reductase (5DGLCNR), EC 1.1.1.69
   5-Dehydro-D-gluconate + H+ + NADPH <-> D-Gluconate + NADP+  (cytosol)
   Genes: WP_040518272.1

13. N-acetylglucosamine-6-phosphate deacetylase (AGDC), EC 3.5.1.25
   N-Acetyl-D-glucosamine 6-phosphate + H2O -> Acetate + D-Glucosamine 6-phosphate  (cytosol)
   Genes: WP_009678292.1 or WP_083812605.1

14. Glucosamine-6-phosphate deaminase (G6PDA), EC 3.5.99.6
   D-Glucosamine 6-phosphate + H2O -> D-Fructose 6-phosphate + Ammonium  (cytosol)
   Genes: WP_009677912.1

15. D-fructose 6-phosphate phosphatase (F6PP)
   D-Fructose 6-phosphate + H2O -> D-Fructose + Phosphate  (cytosol)
   Genes: WP_009677354.1

16. Hexokinase (D-fructose:ATP) (HEX7), EC 2.7.1.4
   ATP + D-Fructose -> ADP + D-Fructose 6-phosphate + H+  (cytosol)

17. Mannose-6-phosphate isomerase (MAN6PI), EC 5.3.1.8
   D-Mannose 6-phosphate <-> D-Fructose 6-phosphate  (cytosol)
   Genes: WP_009677465.1

18. Alcohol dehydrogenase (methanol) (ALCD1), EC 1.1.1.244
   Methanol + NAD+ <-> Formaldehyde + H+ + NADH  (cytosol)
   Genes: WP_009678092.1

19. Alcohol dehydrogenase (glycerol) (ALCD19), EC 1.1.1.72
   D-Glyceraldehyde + H+ + NADH <-> Glycerol + NAD+  (cytosol)
   Genes: WP_009678089.1 or WP_009680169.1

20. Glycerol kinase (GLYK), EC 2.7.1.30
   ATP + Glycerol -> ADP + Glycerol 3-phosphate + H+  (cytosol)
   Genes: WP_009677964.1

21. Glycerol-3-phosphatase (G3PT), EC 3.1.3.21
   Glycerol 3-phosphate + H2O -> Glycerol + Phosphate  (cytosol)
   Genes: WP_009677354.1

22. Alcohol dehydrogenase (butanol) (ALCD4), EC 1.1.1, 1.1.1.-
   NAD+ + Butanol <-> Butanal + H+ + NADH  (cytosol)
   Genes: WP_009678089.1 or WP_009678092.1

23. Aldehyde dehydrogenase (butanal, NAD) (ALDD4)
   Butanal + H2O + NAD+ -> Butyrate (n-C4:0) + 2 H+ + NADH  (cytosol)
   Genes: WP_009680168.1 or WP_009680820.1

24. Aldehyde dehydrogenase (propanal, NADP) (ALDD3y)
   H2O + NADP+ + Propanal -> 2 H+ + NADPH + Propionate (n-C3:0)  (cytosol)
   Genes: WP_009680921.1

25. Acetate-CoA ligase (ADP-forming) (ACCOAL), EC 6.2.1.13
   ATP + CoA + Propionate (n-C3:0) -> ADP + Phosphate + Propanoyl-CoA  (cytosol)
   Genes: WP_009679678.1

26. 2-methylcitrate synthase (MCITS), EC 2.3.3.5
   H2O + Oxaloacetate + Propanoyl-CoA -> 2-Methylcitrate + CoA + H+  (cytosol)

27. 2-methylcitrate dehydratase (MCITD), EC 4.2.1.79
   2-Methylcitrate -> Cis-2-Methylaconitate + H2O  (cytosol)
   Genes: WP_009677989.1

28. 2-methylisocitrate dehydratase (MICITDr), EC 4.2.1.99
   Cis-2-Methylaconitate + H2O <-> Methylisocitrate  (cytosol)

29. Arginine deiminase (ARGDr), EC 3.5.3.6
   L-Arginine + H2O -> L-Citrulline + Ammonium  (cytosol)
   Genes: WP_009680822.1

30. 2,4-dihydroxyhept-2-ene-1,7-dioic acid aldolase (DHEDAA), EC 4.1.2.52
   2,4-Dihydroxyhept-2-enedioate -> Pyruvate + Succinic semialdehyde  (cytosol)

31. D(-)-tartrate dehydratase (DTARTD), EC 4.2.1.81
   D-tartrate -> H2O + Oxaloacetate  (cytosol)
   Genes: WP_009677782.1

32. Formyl-CoA Transferase (FORCT), EC 2.8.3.16
   Formyl-CoA + Oxalate <-> Formate + Oxalyl-CoA  (cytosol)
   Genes: WP_009679895.1 or WP_009680463.1

33. Fructose-1-phosphate kinase (FRUK), EC 2.7.1.56
   ATP + D-Fructose 1-phosphate -> ADP + D-Fructose 1,6-bisphosphate + H+  (cytosol)
   Genes: WP_009680430.1

34. Galactokinase (GALKr), EC 2.7.1.6
   ATP + D-Galactose <-> ADP + Alpha-D-Galactose 1-phosphate + H+  (cytosol)
   Genes: WP_009679901.1

35. B-galactosidase (LACZpp), EC 3.2.1.23
   H2O + Lactose -> D-Galactose + D-Glucose  (periplasm)

36. Lactaldehyde dehydrogenase (LCADi), EC 1.2.1.22
   H2O + L-Lactaldehyde + NAD+ -> 2 H+ + L-Lactate + NADH  (cytosol)
   Genes: WP_003937318.1 or WP_009680168.1 or WP_009680169.1 or WP_009680820.1 or WP_009680921.1

37. Lacaldehyde reductase (S-propane-1,2-diol forming) (LCARS), EC 1.1.1.77
   H+ + L-Lactaldehyde + NADH <-> (S)-Propane-1,2-diol + NAD+  (cytosol)

38. Maltodextrin phosphorylase (maltopentaose) (MLTP1), EC 2.4.1.1
   Maltopentaose + Phosphate <-> D-Glucose 1-phosphate + Maltotetraose  (cytosol)

39. Phosphoglucomutase (PGMT), EC 5.4.2.5
   D-Glucose 1-phosphate <-> D-Glucose 6-phosphate  (cytosol)
   Genes: WP_009677288.1

40. Alpha,alpha-trehalose-phosphate synthase (UDP-forming) (TRE6PS), EC 2.4.1.15
   D-Glucose 6-phosphate + UDPglucose -> H+ + Alpha,alpha'-Trehalose 6-phosphate + UDP  (cytosol)
   Genes: WP_009679976.1

41. Trehalose-phosphatase (TRE6PP), EC 3.1.3.12
   H2O + Alpha,alpha'-Trehalose 6-phosphate -> Phosphate + Trehalose  (cytosol)
   Genes: WP_040518483.1

42. Maltose trehalose isomerase (MTI), EC 5.4.99.16
   Trehalose <-> Maltose  (cytosol)

43. Maltodextrin glucosidase (maltotetraose) (MLTG2)
   H2O + Maltotetraose -> D-Glucose + Maltotriose  (cytosol)

44. Maltodextrin glucosidase (maltotriose) (MLTG1), EC 3.2.1.20
   H2O + Maltotriose -> D-Glucose + Maltose  (cytosol)

45. Methylmalonyl-CoA mutase (MMM2), EC 5.4.99.2
   Succinyl-CoA -> (R)-Methylmalonyl-CoA  (cytosol)
   Genes: WP_009678235.1 and WP_009678236.1

46. Methylmalonyl-CoA epimerase (MME), EC 5.1.99.1
   (R)-Methylmalonyl-CoA <-> (S)-Methylmalonyl-CoA  (cytosol)
   Genes: WP_009680786.1 or WP_040518898.1

47. Methylmalonyl-CoA decarboxylase (MMCD), EC 4.1.1.9
   H+ + (S)-Methylmalonyl-CoA -> CO2 + Propanoyl-CoA  (cytosol)

48. Phosphoglycolate phosphatase (PGLYCP), EC 3.1.3.18
   2-Phosphoglycolate + H2O -> Glycolate + Phosphate  (cytosol)
   Genes: WP_009678262.1 or WP_083812562.1

49. Glycolate oxidase (GLYCTO2)
   Glycolate + Ubiquinone-8 -> Glyoxylate + Ubiquinol-8  (cytosol)
   Genes: WP_009677676.1

50. Glycolate oxidase (GLYCTO3)
   Glycolate + Menaquinone 8 -> Glyoxylate + Menaquinol 8  (cytosol)
   Genes: WP_009677676.1

51. Glycolate oxidase (GLYCTO4)
   2-Demethylmenaquinone 8 + Glycolate -> 2-Demethylmenaquinol 8 + Glyoxylate  (cytosol)
   Genes: WP_009677676.1

52. Phosphomannomutase (PMANM), EC 5.4.2.8
   D-Mannose 1-phosphate <-> D-Mannose 6-phosphate  (cytosol)
   Genes: WP_009677955.1 or WP_040517484.1

53. Mannose 6-phosphate phosphatase (MN6PP)
   H2O + D-Mannose 6-phosphate -> D-Mannose + Phosphate  (cytosol)
   Genes: WP_009677354.1 or WP_083812629.1

54. Hexokinase (D-mannose:ATP) (HEX4), EC 2.7.1.7
   ATP + D-Mannose -> ADP + H+ + D-Mannose 6-phosphate  (cytosol)

55. Phosphopentomutase 2 (deoxyribose) (PPM2), EC 5.4.2.7
   2-Deoxy-D-ribose 1-phosphate <-> 2-Deoxy-D-ribose 5-phosphate  (cytosol)

56. Deoxyribose-phosphate aldolase (DRPA), EC 4.1.2.4
   2-Deoxy-D-ribose 5-phosphate -> Acetaldehyde + Glyceraldehyde 3-phosphate  (cytosol)
   Genes: WP_009679982.1

57. Taurine dioxygenase (TAUDO), EC 1.14.11.17
   2-Oxoglutarate + O2 + Taurine -> Aminoacetaldehyde + CO2 + H+ + Sulfite + Succinate  (cytosol)
   Genes: WP_009679692.1 or WP_009680941.1

58. Tartronate semialdehyde reductase (TRSARr), EC 1.1.1.60
   2-Hydroxy-3-oxopropanoate + H+ + NADH <-> (R)-Glycerate + NAD+  (cytosol)
   Genes: WP_009680192.1

59. UDPglucose 4-epimerase (UDPG4E), EC 5.1.3.2
   UDPglucose <-> UDPgalactose  (cytosol)
   Genes: WP_009679022.1 or WP_009679410.1 or WP_009680695.1

60. 3-methyl-2-oxopentanoate dehydrogenase (ferredoxin) (VOR3b)
   (S)-3-Methyl-2-oxopentanoate + CoA + Ferredoxin (oxidized form 4:2) <-> CO2 + H+ + 2-Methylbutanoyl-CoA + Ferredoxin (reduced form 4:2)  (cytosol)

61. Xylose isomerase (XYLI1), EC 5.3.1.5
   D-Xylose <-> D-Xylulose  (cytosol)

62. Xylulokinase (XYLK), EC 2.7.1.17
   ATP + D-Xylulose -> ADP + H+ + D-Xylulose 5-phosphate  (cytosol)

63. Ribose 5-phosphate phosphatase (R5PP)
   H2O + Alpha-D-Ribose 5-phosphate -> Phosphate + D-Ribose  (cytosol)
   Genes: WP_009677354.1

64. Ribokinase (RBK), EC 2.7.1.15
   ATP + D-Ribose -> ADP + H+ + Alpha-D-Ribose 5-phosphate  (cytosol)
   Genes: WP_009678063.1

Genes: WP_009680775.1, WP_040518272.1, WP_009679678.1, WP_009678292.1, WP_083812605.1, WP_009678092.1, WP_009678089.1, WP_009680169.1, WP_009680168.1, WP_009680820.1, WP_009680921.1, WP_009680822.1, WP_009679982.1, WP_009677782.1, WP_009677354.1, WP_009679895.1, WP_009680463.1, WP_009680430.1, WP_009677912.1, WP_009679901.1, WP_009677676.1, WP_009677964.1, WP_009680776.1, WP_009680998.1, WP_009678647.1, WP_003937318.1, WP_009677465.1, WP_009677989.1, WP_009677990.1, WP_009680786.1, WP_040518898.1, WP_009678235.1, WP_009678236.1, WP_083812629.1, WP_009678645.1, WP_050792778.1, WP_009678262.1, WP_083812562.1, WP_009677288.1, WP_009677955.1, WP_040517484.1, WP_009678063.1, WP_009679692.1, WP_009680941.1, WP_040518483.1, WP_009679976.1, WP_009680192.1, WP_009679022.1, WP_009679410.1, WP_009680695.1